# Protein translocation > mitochondrion > outer mitochondrion membrane SAM insertion system > component Metaxin

Organism: Selaginella moellendorffii
Source: MapMan bin assignment (PLAZA 5.0)

Genes assigned to this bin (4):
- SMO230G0066
- SMO358G0154
- SMO367G0296
- SMO367G1182

Identifier: 23.2.2.2
Parent bin: Protein translocation > mitochondrion > outer mitochondrion membrane SAM insertion system
